Organism: Aquabacterium soli. Proteins placed by automatic annotation (unreviewed entries).

Sub-pathway: phosphatidylglycerol from CDP-diacylglycerol
Step 2 of 2: phosphatidylglycerophosphatase (EC 3.1.3.27). Genes: EIP75_17580 (A0A426V7P7)
  a 1,2-diacyl-sn-glycero-3-phospho-(1'-sn-glycero-3'-phosphate) + H2O = a 1,2-diacyl-sn-glycero-3-phospho-(1'-sn-glycerol) + phosphate [RHEA:33751]

Pathway: phosphatidylglycerol biosynthesis (phospholipid metabolism) in Aquabacterium soli.
